Cofactor and Prosthetic Group Biosynthesis in Mycobacterium wolinskyi ATCC 700010
Subsystem of EMBL GEMs Mycobacterium wolinskyi ATCC 700010, a genome-scale metabolic model of Mycobacterium wolinskyi ATCC 700010. It holds 125 reactions and 131 genes.
The model file names no subsystems; reactions are grouped by the subsystem or pathway that their identifiers have in BiGG, VMH, KEGG or MetaCyc, so a group may be only a fragment of its pathway.

1. 4-amino-4-deoxychorismate synthase, EC 2.6.1.85
   Chorismate + L-Glutamine -> 4-amino-4-deoxychorismate + L-Glutamate  (cytosol)
   Genes: WP_085143621.1 and WP_085144136.1

2. 4-aminobenzoate synthase, EC 4.1.3.38
   4-amino-4-deoxychorismate -> 4-Aminobenzoate + H+ + Pyruvate  (cytosol)
   Genes: WP_085141822.1 or WP_085142426.1

3. Dihydropteroate synthase, EC 2.5.1.15
   4-Aminobenzoate + 6-hydroxymethyl-dihydropterin pyrophosphate -> Dihydropteroate + Diphosphate  (cytosol)
   Genes: WP_085143441.1 or WP_085145956.1

4. Dihydrofolate synthase, EC 6.3.2.17
   ATP + Dihydropteroate + L-Glutamate -> ADP + 7,8-Dihydrofolate + H+ + Phosphate  (cytosol)
   Genes: WP_085145065.1 or WP_085148578.1

5. Dihydrofolate reductase, EC 1.5.1.3
   7,8-Dihydrofolate + H+ + NADPH <-> NADP+ + 5,6,7,8-Tetrahydrofolate  (cytosol)
   Genes: WP_085148224.1

6. 1-deoxy-D-xylulose 5-phosphate synthase, EC 2.2.1.7
   Glyceraldehyde 3-phosphate + H+ + Pyruvate -> CO2 + 1-deoxy-D-xylulose 5-phosphate  (cytosol)
   Genes: WP_067851266.1

7. 1-deoxy-D-xylulose reductoisomerase, EC 1.1.1.267
   1-deoxy-D-xylulose 5-phosphate + H+ + NADPH -> 2-C-methyl-D-erythritol 4-phosphate + NADP+  (cytosol)
   Genes: WP_085147996.1

8. 2-C-methyl-D-erythritol 4-phosphate cytidylyltransferase, EC 2.7.7.60
   2-C-methyl-D-erythritol 4-phosphate + CTP + H+ -> 4-(cytidine 5'-diphospho)-2-C-methyl-D-erythritol + Diphosphate  (cytosol)
   Genes: WP_085143321.1

9. 4-(cytidine 5'-diphospho)-2-C-methyl-D-erythritol kinase, EC 2.7.1.148
   4-(cytidine 5'-diphospho)-2-C-methyl-D-erythritol + ATP -> 2-phospho-4-(cytidine 5'-diphospho)-2-C-methyl-D-erythritol + ADP + H+  (cytosol)
   Genes: WP_085144310.1

10. 2-C-methyl-D-erythritol 2,4-cyclodiphosphate synthase, EC 4.6.1.12
   2-phospho-4-(cytidine 5'-diphospho)-2-C-methyl-D-erythritol -> 2-C-methyl-D-erythritol 2,4-cyclodiphosphate + CMP  (cytosol)
   Genes: WP_085143322.1

11. 2C-methyl-D-erythritol 2,4 cyclodiphosphate dehydratase
   2-C-methyl-D-erythritol 2,4-cyclodiphosphate + NADH -> 1-hydroxy-2-methyl-2-(E)-butenyl 4-diphosphate + H2O + NAD+  (cytosol)
   Genes: WP_067852606.1 or WP_085146645.1

12. 1-hydroxy-2-methyl-2-(E)-butenyl 4-diphosphate reductase (dmpp), EC 1.17.1.2
   H+ + 1-hydroxy-2-methyl-2-(E)-butenyl 4-diphosphate + NADH -> Dimethylallyl diphosphate + H2O + NAD+  (cytosol)
   Genes: WP_067852789.1 or WP_085143952.1

13. Dimethylallyltranstransferase, EC 2.5.1.1
   Dimethylallyl diphosphate + Isopentenyl diphosphate -> Geranyl diphosphate + Diphosphate  (cytosol)
   Genes: WP_085147413.1 or WP_085149263.1

14. Geranyltranstransferase, EC 2.5.1.10
   Geranyl diphosphate + Isopentenyl diphosphate -> Farnesyl diphosphate + Diphosphate  (cytosol)
   Genes: WP_067844646.1 or WP_085145262.1 or WP_085147413.1 or WP_085149263.1

15. Heme O synthase, EC 2.5.1.-
   Farnesyl diphosphate + H2O + Protoheme -> Heme O + Diphosphate  (cytosol)

16. Octaprenyl pyrophosphate synthase, EC 2.5.1.90
   Farnesyl diphosphate + 5 Isopentenyl diphosphate -> All-trans-Octaprenyl diphosphate + 5 Diphosphate  (cytosol)
   Genes: WP_085147413.1

17. 1,4-dihydroxy-2-naphthoate octaprenyltransferase
   1,4-Dihydroxy-2-naphthoate + All-trans-Octaprenyl diphosphate -> 2-Demethylmenaquinone 8 + CO2 + H+ + Diphosphate  (cytosol)
   Genes: WP_067849039.1

18. S-adenosylmethione:2-demethylmenaquinone methyltransferase
   2-Demethylmenaquinone 8 + S-Adenosyl-L-methionine -> S-Adenosyl-L-homocysteine + H+ + Menaquinone 8  (cytosol)
   Genes: WP_067853958.1 or WP_085144564.1

19. Isopentenyl-diphosphate D-isomerase, EC 5.3.3.2
   Isopentenyl diphosphate <-> Dimethylallyl diphosphate  (cytosol)
   Genes: WP_085145257.1 or WP_085146517.1

20. 1-hydroxy-2-methyl-2-(E)-butenyl 4-diphosphate reductase (ipdp), EC 1.17.1.2
   H+ + 1-hydroxy-2-methyl-2-(E)-butenyl 4-diphosphate + NADH -> H2O + Isopentenyl diphosphate + NAD+  (cytosol)
   Genes: WP_067852789.1 or WP_085143952.1

21. Pyridoxine 5'-phosphate synthase
   1-deoxy-D-xylulose 5-phosphate + NAD+ + O-Phospho-4-hydroxy-L-threonine -> CO2 + H+ + 2 H2O + NADH + Pyridoxine 5'-phosphate + Phosphate  (cytosol)
   Genes: WP_085143047.1

22. Pyridoxine 5'-phosphate oxidase, EC 1.4.3.5
   O2 + Pyridoxine 5'-phosphate -> Hydrogen peroxide + Pyridoxal 5'-phosphate  (cytosol)
   Genes: WP_085144861.1 or WP_085146689.1

23. D-alanine transaminase
   D-Alanine + Pyridoxal 5'-phosphate -> Pyridoxamine 5'-phosphate + Pyruvate  (cytosol)
   Genes: WP_085143995.1

24. Hypothetical enyme, EC 3.1.3.74
   H2O + Pyridoxamine 5'-phosphate -> Phosphate + Pyridoxamine  (cytosol)
   Genes: WP_085147687.1

25. Pyridoxamine 5'-phosphate oxidase, EC 1.4.3.5
   H2O + O2 + Pyridoxamine 5'-phosphate -> Hydrogen peroxide + Ammonium + Pyridoxal 5'-phosphate  (cytosol)
   Genes: WP_085144861.1 or WP_085146689.1

26. Alanine transaminase
   L-Alanine + Pyridoxal 5'-phosphate -> Pyridoxamine 5'-phosphate + Pyruvate  (cytosol)
   Genes: WP_085143995.1

27. Pyridoxal 5-phosphate phosphatase, EC 3.1.3.74
   H2O + Pyridoxal 5'-phosphate -> Phosphate + Pyridoxal  (cytosol)
   Genes: WP_085144543.1 or WP_085147687.1

28. Pyridoxal kinase, EC 2.7.1.35
   ATP + Pyridoxal -> ADP + H+ + Pyridoxal 5'-phosphate  (cytosol)

29. Pyridoxine 5-phosphate phosphatase, EC 3.1.3.74
   H2O + Pyridoxine 5'-phosphate -> Phosphate + Pyridoxine  (cytosol)
   Genes: WP_085147687.1

30. Thiazole phosphate synthesis
   ATP + L-Cysteine + 1-deoxy-D-xylulose 5-phosphate + L-Tyrosine -> 4-Methyl-5-(2-phosphoethyl)-thiazole + L-Alanine + AMP + CO2 + H+ + H2O + Diphosphate + 4-Hydroxy-benzyl alcohol  (cytosol)
   Genes: WP_084356604.1

31. Thiamine-phosphate diphosphorylase, EC 2.5.1.3
   2-Methyl-4-amino-5-hydroxymethylpyrimidine diphosphate + 4-Methyl-5-(2-phosphoethyl)-thiazole + H+ -> Diphosphate + Thiamin monophosphate  (cytosol)
   Genes: WP_085147767.1

32. Thiamine-phosphate kinase, EC 2.7.4.16
   ATP + Thiamin monophosphate -> ADP + Thiamine diphosphate  (cytosol)
   Genes: WP_085145281.1

33. 2-oxoglutarate decarboxylase, EC 4.1.1.71
   2-Oxoglutarate + H+ + Thiamine diphosphate -> CO2 + Succinate semialdehyde-thiamin diphosphate anion  (cytosol)
   Genes: WP_085147787.1

34. 2-succinyl-6-hydroxy-2,4-cyclohexadiene 1-carboxylate synthase
   Isochorismate + Succinate semialdehyde-thiamin diphosphate anion -> 2-Succinyl-6-hydroxy-2,4-cyclohexadiene-1-carboxylate + Pyruvate + Thiamine diphosphate  (cytosol)
   Genes: WP_085147787.1

35. O-succinylbenzoate-CoA synthase, EC 4.2.1.113
   2-Succinyl-6-hydroxy-2,4-cyclohexadiene-1-carboxylate -> H2O + O-Succinylbenzoate  (cytosol)
   Genes: WP_085147791.1

36. O-succinylbenzoate-CoA ligase, EC 6.2.1.26
   ATP + CoA + O-Succinylbenzoate -> AMP + Diphosphate + O-Succinylbenzoyl-CoA  (cytosol)
   Genes: WP_085147486.1 or WP_085149424.1

37. Naphthoate synthase, EC 4.1.3.36
   O-Succinylbenzoyl-CoA -> CoA + 1,4-Dihydroxy-2-naphthoate  (cytosol)
   Genes: WP_085146249.1 or WP_085147462.1

38. Gamma-glutamylcysteine synthetase, EC 6.3.2.2
   ATP + L-Cysteine + L-Glutamate -> ADP + Gamma-L-Glutamyl-L-cysteine + H+ + Phosphate  (cytosol)
   Genes: WP_085143085.1 or WP_085148935.1

39. Glutathione synthetase, EC 6.3.2.3
   ATP + Gamma-L-Glutamyl-L-cysteine + Glycine -> ADP + Reduced glutathione + H+ + Phosphate  (cytosol)
   Genes: WP_085142934.1

40. Formaldehyde glutathione ligase (spontaneous), EC 4.4.1.22
   Formaldehyde + Reduced glutathione <-> Hydroxymethylglutathione  (cytosol)
   Genes: none (spontaneous)

41. Formaldehyde dehydrogenase, EC 1.1.1, 1.1.1.284
   Hydroxymethylglutathione + NAD+ <-> S-Formylglutathione + H+ + NADH  (cytosol)
   Genes: WP_085147401.1

42. S-Formylglutathione hydralase, EC 3.1.2.12
   S-Formylglutathione + H2O -> Formate + Reduced glutathione + H+  (cytosol)
   Genes: WP_085141731.1 or WP_085150772.1

43. Glutathione oxidoreductase, EC 1.8.1.7
   Oxidized glutathione + H+ + NADPH <-> 2 Reduced glutathione + NADP+  (cytosol)
   Genes: WP_085148099.1 or WP_085149555.1

44. Glutamyl-tRNA synthetase, EC 6.1.1.24
   ATP + L-Glutamate + TRNA (Glu) -> AMP + L-Glutamyl-tRNA(Glu) + Diphosphate  (cytosol)
   Genes: WP_085142930.1

45. Glutamyl-tRNA reductase, EC 1.2.1.70
   L-Glutamyl-tRNA(Glu) + H+ + NADPH -> L-Glutamate 1-semialdehyde + NADP+ + TRNA (Glu)  (cytosol)
   Genes: WP_085147603.1

46. Glutamate-1-semialdehyde aminotransferase, EC 5.4.3.8
   L-Glutamate 1-semialdehyde <-> 5-Amino-4-oxopentanoate  (cytosol)
   Genes: WP_085146118.1 or WP_085147565.1

47. Porphobilinogen synthase, EC 4.2.1.24
   2 5-Amino-4-oxopentanoate -> H+ + 2 H2O + Porphobilinogen  (cytosol)
   Genes: WP_085147598.1

48. Hydroxymethylbilane synthase, EC 4.3.1.8
   H2O + 4 Porphobilinogen -> Hydroxymethylbilane + 4 Ammonium  (cytosol)
   Genes: WP_085147601.1

49. Uroporphyrinogen-III synthase, EC 4.2.1.75
   Hydroxymethylbilane -> H2O + Uroporphyrinogen III  (cytosol)
   Genes: WP_085147817.1

50. Uroporphyrinogen methyltransferase, EC 2.1.1.107
   2 S-Adenosyl-L-methionine + Uroporphyrinogen III -> 2 S-Adenosyl-L-homocysteine + Dihydrosirohydrochlorin + H+  (cytosol)
   Genes: WP_067852482.1

51. Sirohydrochlorin dehydrogenase (NAD), EC 1.3.1.76
   Dihydrosirohydrochlorin + NAD+ -> H+ + NADH + Sirohydrochlorin  (cytosol)
   Genes: WP_067852482.1

52. Sirohydrochlorin ferrochelatase, EC 4.99.1.4
   Fe2+ + Sirohydrochlorin -> 3 H+ + Siroheme  (cytosol)
   Genes: WP_067852482.1

53. SHCHD3
   Dihydrosirohydrochlorin + NAD+ -> H+ + NADH + Sirohydrochlorin 2  (cytosol)
   Genes: WP_067852482.1

54. Uroporphyrinogen decarboxylase (uroporphyrinogen III), EC 4.1.1.37
   4 H+ + Uroporphyrinogen III -> 4 CO2 + Coproporphyrinogen III  (cytosol)
   Genes: WP_085141972.1

55. Coproporphyrinogen oxidase (O2 required), EC 1.3.3.3
   Coproporphyrinogen III + 2 H+ + O2 -> 2 CO2 + 2 H2O + Protoporphyrinogen IX  (cytosol)
   Genes: WP_085148736.1

56. Protoporphyrinogen oxidase (aerobic), EC 1.3.3.4
   1.5 O2 + Protoporphyrinogen IX -> 3 H2O + Protoporphyrin  (cytosol)
   Genes: WP_085141974.1 or WP_085145941.1

57. Ferrochelatase, EC 4.99.1.1
   Fe2+ + Protoporphyrin -> 2 H+ + Protoheme  (cytosol)
   Genes: WP_085145630.1

58. O-Phospho-4-hydroxy-L-threonine:2-oxoglutarate aminotransferase, EC 2.6.1.52
   L-Glutamate + 2-Oxo-3-hydroxy-4-phosphobutanoate <-> 2-Oxoglutarate + O-Phospho-4-hydroxy-L-threonine  (cytosol)
   Genes: WP_085144869.1

59. 4-Hydroxy-L-threonine synthase, EC 4.2.3.1
   H2O + O-Phospho-4-hydroxy-L-threonine -> 4-Hydroxy-L-threonine + Phosphate  (cytosol)
   Genes: WP_085145934.1

60. 4-Hydroxy-L-threonine kinase, EC 2.7.1
   4-Hydroxy-L-threonine + ATP -> ADP + H+ + O-Phospho-4-hydroxy-L-threonine  (cytosol)

61. S-adenosylmethione:2-demthylmenaquinole methyltransferase (menaquinone 8), EC 2.1.1.163
   2-Demethylmenaquinol 8 + S-Adenosyl-L-methionine -> S-Adenosyl-L-homocysteine + H+ + Menaquinol 8  (cytosol)
   Genes: WP_067853958.1 or WP_085144376.1 or WP_085145180.1 or WP_085145220.1

62. Aspartate 1-decarboxylase, EC 4.1.1.15
   L-Aspartate + H+ -> Beta-Alanine + CO2  (cytosol)
   Genes: WP_085143308.1

63. Pantothenate synthase, EC 6.3.2.1
   Beta-Alanine + ATP + (R)-Pantoate -> AMP + H+ + (R)-Pantothenate + Diphosphate  (cytosol)
   Genes: WP_085143307.1

64. Pantothenate kinase, EC 2.7.1.33
   ATP + (R)-Pantothenate -> D-4'-Phosphopantothenate + ADP + H+  (cytosol)
   Genes: WP_067844656.1 or WP_067850397.1

65. Phosphopantothenate-cysteine ligase, EC 6.3.2.5
   D-4'-Phosphopantothenate + CTP + L-Cysteine -> N-((R)-4-Phosphopantothenoyl)-L-cysteine + CMP + H+ + Diphosphate  (cytosol)
   Genes: WP_067845156.1

66. Phosphopantothenoylcysteine decarboxylase, EC 4.1.1.36
   N-((R)-4-Phosphopantothenoyl)-L-cysteine + H+ -> CO2 + Pantetheine 4'-phosphate  (cytosol)
   Genes: WP_067845156.1

67. Pantetheine-phosphate adenylyltransferase, EC 2.7.7.3
   ATP + H+ + Pantetheine 4'-phosphate -> Dephospho-CoA + Diphosphate  (cytosol)
   Genes: WP_067854153.1

68. Dephospho-CoA kinase, EC 2.7.1.24
   ATP + Dephospho-CoA -> ADP + CoA + H+  (cytosol)
   Genes: WP_085149755.1

69. L-aspartate oxidase, EC 1.5.99
   L-Aspartate + Fumarate -> H+ + Iminoaspartate + Succinate  (cytosol)
   Genes: WP_085145585.1

70. Quinolinate synthase, EC 2.5.1.72
   Dihydroxyacetone phosphate + Iminoaspartate -> 2 H2O + Phosphate + Quinolinate  (cytosol)
   Genes: WP_085145586.1

71. Nicotinate-nucleotide diphosphorylase (carboxylating), EC 2.4.2.19
   2 H+ + 5-Phospho-alpha-D-ribose 1-diphosphate + Quinolinate -> CO2 + Nicotinate D-ribonucleotide + Diphosphate  (cytosol)
   Genes: WP_085145712.1

72. Biotin synthase (ala-L producing)
   L-Cysteine + Dethiobiotin -> L-Alanine + Biotin + 2 H+  (cytosol)
   Genes: WP_085145589.1

73. Biotin synthase, EC 2.8.1.6
   Dethiobiotin + 2 Sulfur <-> Biotin + Hydrogen sulfide  (cytosol)
   Genes: WP_085145589.1

74. Cobinamide adenyltransferase, EC 2.5.1.17
   ATP + Cobinamide + H+ <-> Adenosyl cobinamide + Inorganic triphosphate  (cytosol)
   Genes: WP_067852478.1

75. Cob(I)alamin adenosyltransferase, EC 2.5.1.17
   ATP + Cob(I)alamin + H+ <-> Adenosylcobalamin + Inorganic triphosphate  (cytosol)
   Genes: WP_067852478.1

76. Cobinamide adenyltransferase
   ATP + Cobinamide + H2O -> Adenosyl cobinamide + Phosphate + Diphosphate  (cytosol)

77. Cob(I)alamin adenosyltransferase, EC 2.5.1.17
   ATP + Cob(I)alamin + H2O -> Adenosylcobalamin + Phosphate + Diphosphate  (cytosol)

78. Cyclic pyranopterin monophosphate synthase, EC 4.1.99.18
   GTP + H2O -> Cyclic pyranopterin monophosphate + Diphosphate  (cytosol)
   Genes: (WP_085141705.1 and WP_085144876.1) or (WP_085141705.1 and WP_085146507.1)

79. Molybdopterin synthase
   Cyclic pyranopterin monophosphate + Cu2+ + 2 MoaD Protein with thiocarboxylate -> 5 H+ + 2 MoaD Protein with carboxylate + Molybdopterin  (cytosol)

80. Molybdopterin synthase sulfurylase
   ATP + H+ + MoaD Protein with carboxylate -> MoaD Protein with bound AMP + Diphosphate  (cytosol)
   Genes: WP_085145117.1

81. MoaD sulfuration (nadh, assumed)
   IscS with bound sulfur + MoaD Protein with bound AMP + NADH -> AMP + IscS sulfur acceptor protein + MoaD Protein with thiocarboxylate + NAD+  (cytosol)

82. ISC Cysteine desulfuration
   L-Cysteine + IscS sulfur acceptor protein -> L-Alanine + IscS with bound sulfur  (cytosol)
   Genes: WP_085145227.1

83. Molybdopterin adenylyltransferase, EC 2.7.7.75
   ATP + H+ + Molybdopterin -> Adenylated molybdopterin + Diphosphate  (cytosol)
   Genes: WP_067846275.1

84. Bis-molybdenum cofactor synthase
   Molybdenum cofactor + Adenylated molybdopterin -> AMP + Bis-molybdenum cofactor + Cu2+  (cytosol)
   Genes: WP_067844253.1 or WP_085147689.1

85. Bis-molybdopterin guanine dinucleotide synthase (single GDP)
   Bis-molybdenum cofactor + GTP + H+ -> Bis-molybdopterin mono-guanine dinucleotide + Diphosphate  (cytosol)
   Genes: WP_085148555.1

86. Bis-molybdopterin guanine dinucleotide synthase
   Bis-molybdopterin mono-guanine dinucleotide + GTP + H+ -> Bis-molybdopterin guanine dinucleotide + Diphosphate  (cytosol)
   Genes: WP_085148555.1

87. Molybdenum cofactor synthase
   2 H+ + Molybdate + Adenylated molybdopterin -> AMP + Cu2+ + H2O + Molybdenum cofactor  (cytosol)
   Genes: WP_067844253.1 or WP_085147689.1

88. 3,4-Dihydroxy-2-butanone-4-phosphate synthase, EC 4.1.99.12
   D-Ribulose 5-phosphate -> 3,4-dihydroxy-2-butanone 4-phosphate + Formate + H+  (cytosol)
   Genes: WP_085146211.1

89. Riboflavin synthase, EC 2.5.1.78
   4-(1-D-Ribitylamino)-5-aminouracil + 3,4-dihydroxy-2-butanone 4-phosphate -> 6,7-Dimethyl-8-(1-D-ribityl)lumazine + 2 H2O + Phosphate  (cytosol)
   Genes: WP_067853695.1 or (WP_067845180.1 and WP_085145697.1)

90. Riboflavin synthase, EC 2.5.1.9
   2 6,7-Dimethyl-8-(1-D-ribityl)lumazine -> 4-(1-D-Ribitylamino)-5-aminouracil + Riboflavin  (cytosol)
   Genes: WP_067853695.1 or (WP_067845180.1 and WP_085145697.1)

91. Riboflavin kinase, EC 2.7.1.26
   ATP + Riboflavin -> ADP + FMN + H+  (cytosol)
   Genes: WP_067852556.1 or WP_085149550.1

92. FMN adenylyltransferase, EC 2.7.7.2
   ATP + FMN + H+ -> FAD + Diphosphate  (cytosol)
   Genes: WP_067852556.1

93. FMN reductase, EC 1.5.1.42
   FMN + H+ + NADH -> Reduced FMN + NAD+  (cytosol)
   Genes: WP_085150088.1

94. Erythrose 4-phosphate dehydrogenase, EC 1.2.1.72
   D-Erythrose 4-phosphate + H2O + NAD+ <-> 4-Phospho-D-erythronate + 2 H+ + NADH  (cytosol)

95. Erythronate 4-phosphate (4per) dehydrogenase, EC 1.1.1.290
   4-Phospho-D-erythronate + NAD+ <-> H+ + NADH + 2-Oxo-3-hydroxy-4-phosphobutanoate  (cytosol)

96. FAD reductase, EC 1.5.1.45
   FAD + H+ + NADH -> FADH2 + NAD+  (cytosol)
   Genes: WP_085143355.1 or WP_085144618.1

97. Glutathione hydralase (periplasmic), EC 3.4.19, 3.4.19.13
   Reduced glutathione + H2O -> Cys-Gly + L-Glutamate  (periplasm)
   Genes: WP_085148935.1

98. GTP cyclohydrolase I, EC 3.5.4.16
   GTP + H2O -> 2-Amino-4-hydroxy-6-(erythro-1,2,3-trihydroxypropyl)dihydropteridine triphosphate + Formate + H+  (cytosol)
   Genes: WP_085143302.1

99. Dihydroneopterin triphosphate pyrophosphatase, EC 3.6.1.67
   2-Amino-4-hydroxy-6-(erythro-1,2,3-trihydroxypropyl)dihydropteridine triphosphate + H2O -> Dihydroneopterin monophosphate + H+ + Diphosphate  (cytosol)
   Genes: WP_067850963.1 or WP_067852064.1 or WP_085142108.1 or WP_085142749.1 or WP_085144103.1 or WP_085144437.1

100. Dihydroneopterin monophosphate dephosphorylase, EC 3.6.1.-
   Dihydroneopterin monophosphate + H2O -> Dihydroneopterin + Phosphate  (cytosol)
   Genes: WP_067850963.1 or WP_085144103.1 or WP_085144437.1 or WP_085149246.1

101. Dihydroneopterin aldolase reversible, EC 4.1.2.25
   Dihydroneopterin <-> 6-hydroxymethyl dihydropterin + Glycolaldehyde  (cytosol)
   Genes: WP_085143303.1

102. 6-hydroxymethyl-dihydropterin pyrophosphokinase, EC 2.7.6.3
   6-hydroxymethyl dihydropterin + ATP -> 6-hydroxymethyl-dihydropterin pyrophosphate + AMP + H+  (cytosol)

103. GTP cyclohydrolase II (25drapp), EC 3.5.4.25
   GTP + 3 H2O -> 2,5-Diamino-6-(ribosylamino)-4-(3H)-pyrimidinone 5'-phosphate + Formate + 2 H+ + Diphosphate  (cytosol)
   Genes: WP_085146211.1

104. Diaminohydroxyphosphoribosylaminopryrimidine deaminase (25drapp), EC 3.5.4.26
   2,5-Diamino-6-(ribosylamino)-4-(3H)-pyrimidinone 5'-phosphate + H+ + H2O -> 5-Amino-6-(5'-phosphoribosylamino)uracil + Ammonium  (cytosol)
   Genes: WP_085145722.1

105. 5-amino-6-(5-phosphoribosylamino)uracil reductase, EC 1.1.1.193
   5-Amino-6-(5'-phosphoribosylamino)uracil + H+ + NADPH -> 5-Amino-6-(5'-phosphoribitylamino)uracil + NADP+  (cytosol)
   Genes: WP_067851287.1

106. Pyrimidine phosphatase, EC 3.1.3.-
   5-Amino-6-(5'-phosphoribitylamino)uracil + H2O -> 4-(1-D-Ribitylamino)-5-aminouracil + Phosphate  (cytosol)

107. GTP diphosphokinase, EC 2.7.6.5
   ATP + GTP -> AMP + Guanosine 3'-diphosphate 5'-triphosphate + H+  (cytosol)
   Genes: WP_085142243.1

108. Guanosine 3'-diphosphate 5'-triphosphate 3'-diphosphatase, EC 3.1.7.2
   Guanosine 3'-diphosphate 5'-triphosphate + H2O -> GTP + Diphosphate  (cytosol)
   Genes: WP_085144115.1

109. Guanosine-5'-triphosphate,3'-diphosphate diphosphatase, EC 3.6.1.40
   Guanosine 3'-diphosphate 5'-triphosphate + H2O -> H+ + Phosphate + Guanosine 3',5'-bis(diphosphate)  (cytosol)

110. Guanosine-3',5'-bis(diphosphate) 3'-diphosphatase, EC 3.1.7.2
   H2O + Guanosine 3',5'-bis(diphosphate) -> GDP + Diphosphate  (cytosol)
   Genes: WP_085144115.1

111. Hydroxymethylpyrimidine kinase (ATP), EC 2.7.1.49
   4-Amino-5-hydroxymethyl-2-methylpyrimidine + ATP -> 4-Amino-2-methyl-5-phosphomethylpyrimidine + ADP + H+  (cytosol)
   Genes: WP_067849442.1 or WP_085146220.1

112. Phosphomethylpyrimidine kinase, EC 2.7.4.7
   4-Amino-2-methyl-5-phosphomethylpyrimidine + ATP -> 2-Methyl-4-amino-5-hydroxymethylpyrimidine diphosphate + ADP  (cytosol)
   Genes: WP_067849442.1 or WP_085146220.1

113. Isochorismate synthase, EC 5.4.4.2
   Chorismate <-> Isochorismate  (cytosol)
   Genes: WP_085147238.1

114. Isochorismatase, EC 3.3.2.1
   H2O + Isochorismate -> 2,3-Dihydro-2,3-dihydroxybenzoate + Pyruvate  (cytosol)

115. 2,3-dihydro-2,3-dihydroxybenzoate dehydrogenase, EC 1.3.1.28
   2,3-Dihydro-2,3-dihydroxybenzoate + NAD+ <-> 2,3-Dihydroxybenzoate + H+ + NADH  (cytosol)
   Genes: WP_085146174.1 or WP_085149759.1 or WP_085150283.1

116. 2,3-dihydroxybenzoate adenylate synthase, EC 2.7.7.58
   2,3-Dihydroxybenzoate + ATP + H+ -> (2,3-Dihydroxybenzoyl)adenylate + Diphosphate  (cytosol)

117. Enterochelin synthase
   3 (2,3-Dihydroxybenzoyl)adenylate + 3 L-seryl-AMP -> 6 AMP + Enterochelin + 9 H+  (cytosol)
   Genes: WP_085147240.1

118. 3-methyl-2-oxobutanoate hydroxymethyltransferase, EC 2.1.2.11
   3-Methyl-2-oxobutanoate + H2O + 5,10-Methylenetetrahydrofolate -> 2-Dehydropantoate + 5,6,7,8-Tetrahydrofolate  (cytosol)
   Genes: WP_085148081.1 or WP_085149119.1

119. 2-dehydropantoate 2-reductase, EC 1.1.1.169
   2-Dehydropantoate + H+ + NADPH -> NADP+ + (R)-Pantoate  (cytosol)
   Genes: WP_085142182.1 or WP_085144525.1

120. NAD diphosphatase, EC 3.6.1.9
   H2O + NAD+ -> AMP + 2 H+ + NMN  (cytosol)
   Genes: WP_085144888.1 or WP_085145234.1

121. NMN nucleosidase, EC 3.2.2.14
   H2O + NMN -> H+ + Nicotinamide + Alpha-D-Ribose 5-phosphate  (cytosol)

122. Nicotinamidase, EC 3.5.1.19
   H2O + Nicotinamide -> Nicotinate + Ammonium  (cytosol)
   Genes: WP_085142967.1 or WP_085144643.1 or WP_085148600.1

123. NAD kinase, EC 2.7.1.23
   ATP + NAD+ -> ADP + H+ + NADP+  (cytosol)
   Genes: WP_067859260.1

124. Ribosylnicotinamide kinase, EC 2.7.1.22
   ATP + N Ribosylnicotinamide C11H15N2O5 -> ADP + H+ + NMN  (cytosol)
   Genes: WP_085146117.1

125. (L-seryl)adenylate synthase
   ATP + H+ + L-Serine <-> Diphosphate + L-seryl-AMP  (cytosol)
   Genes: WP_085143255.1 or WP_085143672.1

Genes: WP_085145934.1, WP_085141822.1, WP_085142426.1, WP_085143621.1, WP_085144136.1, WP_085143995.1, WP_067853958.1, WP_085144376.1, WP_085145180.1, WP_085145220.1, WP_085144564.1, WP_067851287.1, WP_085143308.1, WP_085145585.1, WP_067844253.1, WP_085147689.1, WP_085148555.1, WP_085145589.1, WP_067852478.1, WP_085144310.1, WP_085141705.1, WP_085144876.1, WP_085146507.1, WP_085148736.1, WP_085146211.1, WP_085146174.1, WP_085149759.1, WP_085150283.1, WP_085148224.1, WP_085145065.1, WP_085148578.1, WP_067849039.1, WP_085143303.1, WP_085145722.1, WP_085143441.1, WP_085145956.1, WP_085147413.1, WP_085149263.1, WP_067852789.1, WP_085143952.1, WP_067850963.1, WP_085144103.1, WP_085144437.1, WP_085149246.1, WP_067852064.1, WP_085142108.1, WP_085142749.1, WP_085149755.1, WP_085142182.1, WP_085144525.1, WP_085147996.1, WP_067851266.1, WP_085147240.1, WP_085143355.1, WP_085144618.1, WP_085147401.1, WP_085145630.1, WP_067852556.1, WP_085150088.1, WP_085146118.1, WP_085147565.1, WP_085144115.1, WP_085143085.1, WP_085148935.1, WP_085147603.1, WP_085142930.1, WP_067844646.1, WP_085145262.1, WP_085148099.1, WP_085149555.1, WP_085142934.1, WP_085143302.1, WP_085142243.1, WP_085147601.1, WP_067849442.1, WP_085146220.1, WP_085147687.1, WP_085147238.1, WP_085145227.1, WP_085145257.1, WP_085146517.1, WP_067852606.1, WP_085146645.1, WP_085143322.1, WP_085143321.1, WP_085148081.1, WP_085149119.1, WP_067846275.1, WP_085145117.1, WP_085144888.1, WP_085145234.1, WP_067859260.1, WP_085142967.1, WP_085144643.1, WP_085148600.1, WP_085145712.1, WP_085146249.1, WP_085147462.1, WP_085144869.1, WP_085147787.1, WP_085143307.1, WP_085144861.1, WP_085146689.1, WP_085143047.1, WP_067844656.1, WP_067850397.1, WP_085147598.1, WP_067845156.1, WP_085141974.1, WP_085145941.1, WP_067854153.1, WP_085144543.1, WP_085145586.1, WP_085149550.1, WP_067853695.1, WP_067845180.1, WP_085145697.1, WP_085146117.1, WP_085143255.1, WP_085143672.1, WP_085141731.1, WP_085150772.1, WP_067852482.1, WP_085147486.1, WP_085149424.1, WP_085147791.1, WP_084356604.1, WP_085145281.1, WP_085147767.1, WP_085147817.1, WP_085141972.1